External stimuli response > pathogen > defense mechanisms > systemic acquired resistance (SAR) > regulatory protein (CBP60/SARD)
Medicago truncatula, MapMan bin assignment (PLAZA 5.0)

Identifier: 26.9.3.1.4
Parent bin: External stimuli response > pathogen > defense mechanisms > systemic acquired resistance (SAR)

Genes assigned to this bin (12):
Medtr7g111980, Medtr6g083730, Medtr8g104490, Medtr7g111960, Medtr4g090970, Medtr8g104510, Medtr7g112000, Medtr2g011810, Medtr4g106810, Medtr4g128600, Medtr2g450080, Medtr6g083320
